# nucleotide metabolism > synthesis > purines

Organism: Eucalyptus grandis
Source: MapMan bin assignment (MapMan 3, Phytozome 201)

Genes assigned to this bin (1):
- dihydroorotate

Identifier: 23.1.2.1001
Parent bin: nucleotide metabolism > synthesis > purine
